A KEGG organism pathway
Organism: Neophocaena asiaeorientalis asiaeorientalis (Yangtze finless porpoise) (Eukaryotes > Animals > Mammals > Artiodactyla)
Genes are placed on KEGG's reference pathway by orthology. The organism may not use every step.

## Interactions and regulation (reference wiring, genes placed by orthology)
- Key: -> activation, -| inhibition, => induced expression, =| repressed expression, --- binding, -+- dissociation, ..> indirect effect, -/- lost interaction, ... state change.
- the complex of IGF1R + INS -> IRS1 group (IRS1, IRS2, IRS4, 112399963 [IRS3])
- the complex of IGF1R + INS -> HRAS group (HRAS, KRAS, NRAS, MRAS, RRAS, RRAS2, 112404921 [RRAS2]) (indirect effect)
- IRS1 group -> PIK3CD group (PIK3CD, PIK3CB, PIK3CA, PIK3R3, PIK3R1, PIK3R2)
- PIK3CD group -> Phosphatidylinositol-3,4,5-trisphosphate (phosphorylation)
- Phosphatidylinositol-3,4,5-trisphosphate -> PDPK1
- PDPK1 -> AKT3/AKT1/AKT2 (phosphorylation)
- AKT3/AKT1/AKT2 -| the complex of TSC2 + TSC1 (phosphorylation)
- the complex of TSC2 + TSC1 -| RHEB
- RHEB -> the complex of RPTOR + DEPTOR + MTOR + AKT1S1 + MLST8
- the complex of RPTOR + DEPTOR + MTOR + AKT1S1 + MLST8 -> IGBP1/112401535 [IGBP1]; RPS6KB2/RPS6KB1
- the complex of RPTOR + DEPTOR + MTOR + AKT1S1 + MLST8 -| ULK1/ULK2; ATG13 (phosphorylation)
- RPS6KB2/RPS6KB1 -| IRS1 group (indirect effect)
- IGBP1/112401535 [IGBP1] -> PPP2CA/PPP2CB
- PPP2CA/PPP2CB -| ULK1/ULK2 (dephosphorylation)
- ULK1/ULK2 -> ATG2A/ATG2B; RB1CC1; ATG13; BECN2/BECN1; AMBRA1; SMCR8 (phosphorylation)
- ULK1/ULK2 -> ATG14
- ULK1/ULK2 --- ATG101
- ATG13 -> ATG9B/ATG9A; ATG14; VMP1
- ATG13 --- RB1CC1; ATG101
- RB1CC1 -> ATG16L1/ATG16L2
- VMP1 -> BECN2/BECN1
- BECN2/BECN1 -> NRBF2/112406619 [NRBF2]; PIK3C3
- NRBF2/112406619 [NRBF2] -> PIK3C3
- PIK3C3 -> 1-Phosphatidyl-D-myo-inositol (phosphorylation)
- ATG14 -> NRBF2/112406619 [NRBF2]
- ATG14 --- BECN2/BECN1
- ATG2A/ATG2B --- WIPI1 group (WIPI1, WIPI2, WDR45B, WDR45)
- WIPI1 group -> ATG16L1/ATG16L2
- AMBRA1 -> BECN2/BECN1 (phosphorylation)
- AMBRA1 -> TRAF6
- TRAF6 -> ULK1/ULK2 (ubiquitination)
- HRAS group -> PDPK1 (indirect effect)
- HRAS group -> RAF1
- RAF1 -> MAP2K1/MAP2K2 (phosphorylation)
- MAP2K1/MAP2K2 -> MAPK3/MAPK1 (phosphorylation)
- MAPK3/MAPK1 -> the complex of TSC2 + TSC1 (phosphorylation)
- PTEN -| Phosphatidylinositol-3,4,5-trisphosphate (dephosphorylation)
- DEPTOR -| MTOR
- the complex of TBK1 + TANK -> SMCR8 (phosphorylation)
- the complex of C9orf72 + WDR41 + SMCR8 -> RAB8A/RAB39B
- RAB8A/RAB39B --- GDP
- RAB8A/RAB39B --- GTP
- RAB8A/RAB39B -> SQSTM1
- RAB1A -> C9orf72
- C9orf72 --- ULK1/ULK2; ATG13; RB1CC1
- HIF1A -> DDIT4; BNIP3 (indirect effect)
- BNIP3 -| RHEB; the complex of BCL2 + BCL2L1
- the complex of BCL2 + BCL2L1 -| BECN2/BECN1
- DDIT4 -> the complex of TSC2 + TSC1
- PRKCD -> MAPK8/MAPK10/MAPK9
- MAPK8/MAPK10/MAPK9 -| the complex of BCL2 + BCL2L1 (phosphorylation)
- the complex of RRAGA/112396523 [RRAGA_B] + RRAGC/RRAGD -> the complex of RPTOR + DEPTOR + MTOR + AKT1S1 + MLST8
- MLST8 --- MTOR
- STK11 -> PRKAA1/PRKAA2 (phosphorylation)
- PRKAA1/PRKAA2 -> the complex of TSC2 + TSC1 (phosphorylation)
- PRKAA1/PRKAA2 -| RPTOR (phosphorylation)
- RPTOR --- MTOR
- CAMKK2 -> PRKAA1/PRKAA2 (phosphorylation)
- MAP3K7 -> PRKAA1/PRKAA2 (phosphorylation)
- PRKACA/PRKACB -| PRKAA1/PRKAA2; ULK1/ULK2; ATG13; GABARAP group (GABARAP, GABARAPL1, GABARAPL2, MAP1LC3B, MAP1LC3C, MAP1LC3A) (phosphorylation)
- PRKACA/PRKACB -> AKT1S1 (phosphorylation)
- AKT1S1 -| MTOR; RPTOR
- ITPR1 -| BECN2/BECN1
- TP53INP2 -> VMP1; GABARAP group
- STX17/112412211 [STX17] -> ATG14
- SUPT20H -> ATG9B/ATG9A
- SH3GLB1 -> UVRAG; ATG9B/ATG9A
- UVRAG -| ATG14 (indirect effect)
- UVRAG -> RUBCN; BECN2/BECN1
- RUBCN -| PIK3C3 (indirect effect)
- ERN1 -> MAPK8/MAPK10/MAPK9 (indirect effect)
- EIF2AK3 phosphorylates EIF2S1
- EIF2AK4 phosphorylates EIF2S1
- DAPK2/DAPK3/DAPK1 -> BECN2/BECN1 (phosphorylation)
- BAD -| the complex of BCL2 + BCL2L1
- HMGB1 -> BECN2/BECN1
- PIK3R4 -> PIK3C3
- MTMR4/MTMR3 -| 1-Phosphatidyl-1D-myo-inositol 3-phosphate (dephosphorylation)
- 1-Phosphatidyl-1D-myo-inositol 3-phosphate -> WIPI1 group; ZFYVE1/112401397 [ZFYVE1]
- MTMR14 -| 1-Phosphatidyl-1D-myo-inositol 3-phosphate (dephosphorylation)
- ATG7 -> ATG12; GABARAP group
- ATG12 --- ATG5
- ATG10 -> ATG12
- ATG16L1/ATG16L2 --- the complex of ATG5 + ATG12
- RAB33B -> ATG16L1/ATG16L2
- the complex of ATG12 + ATG5 + ATG16L1/ATG16L2 -> ATG3
- the complex of ATG12 + ATG5 + ATG16L1/ATG16L2 -> GABARAP group (indirect effect)
- ATG3 -> GABARAP group
- PRKCQ -> GABARAP group (indirect effect)
- ATG4C group (ATG4C, ATG4D, ATG4A, ATG4B) -> GABARAP group
- CFLAR -| ATG3
- Phosphatidylethanolamine --- GABARAP group
- GABARAP group --- SQSTM1 group (SQSTM1, NBR1, OPTN, CALCOCO2, TAX1BP1, WDFY3)
- SQSTM1 group --- UBA52 group (UBA52, RPS27A, UBB, UBC, 112392958 [RP-S27Ae], 112394096 [RP-S27Ae])
- STX17/112412211 [STX17] --- SNAP29
- SNAP29 --- VAMP8
- YKT6 --- SNAP29
- SNAP29 --- STX7
- GABARAP group --- EPG5; PLEKHM1; VPS11 group (VPS11, VPS16, VPS18, VPS33A, VPS39, VPS41); BIRC6; GORASP2/GORASP1
- EPG5 --- RAB7A/RAB7B
- GORASP2/GORASP1 --- LAMP2/LAMP1
- VPS11 group --- RAB7A/RAB7B
- PLEKHM1 --- RAB7A/RAB7B

## Genes
- PIK3C3 (112410059): phosphatidylinositol 3-kinase catalytic subunit type 3 isoform X1 [K00914; EC 2.7.1.137]
- PIK3CD (112402798): phosphatidylinositol 4,5-bisphosphate 3-kinase catalytic subunit delta isoform isoform X1 [K00922; EC 2.7.1.153]
- PIK3CB (112403325): phosphatidylinositol 4,5-bisphosphate 3-kinase catalytic subunit beta isoform [K00922; EC 2.7.1.153]
- PIK3CA (112406349): LOW QUALITY PROTEIN: phosphatidylinositol 4,5-bisphosphate 3-kinase catalytic subunit alpha isoform [K00922; EC 2.7.1.153]
- PTEN (112399575): phosphatidylinositol 3,4,5-trisphosphate 3-phosphatase and dual-specificity protein phosphatase PTEN [K01110; EC 3.1.3.16, 3.1.3.48, 3.1.3.67]
- CTSB (112410693): cathepsin B [K01363; EC 3.4.22.1]
- CTSL (112405481): cathepsin L [K01365; EC 3.4.22.15]
- 112410714: cathepsin L [K01365; EC 3.4.22.15]
- CTSD (112402229): cathepsin D [K01379; EC 3.4.23.5]
- BAD (112402326): bcl2-associated agonist of cell death [K02158]
- BCL2 (112406137): apoptosis regulator Bcl-2 isoform X1 [K02161]
- PIK3R3 (112400438): phosphatidylinositol 3-kinase regulatory subunit gamma [K02649]
- PIK3R1 (112404930): phosphatidylinositol 3-kinase regulatory subunit alpha isoform X1 [K02649]
- PIK3R2 (112414874): phosphatidylinositol 3-kinase regulatory subunit beta [K02649]
- HRAS (112402519): GTPase HRas isoform X1 [K02833]
- UBA52 (112414674): ubiquitin-60S ribosomal protein L40 [K02927]
- 112392958: ubiquitin-40S ribosomal protein S27a-like [K02977]
- 112394096: ubiquitin-like [K02977]
- RPS27A (112404866): ubiquitin-40S ribosomal protein S27a [K02977]
- TRAF6 (112404544): TNF receptor-associated factor 6 isoform X1 [K03175; EC 2.3.2.27]
- EIF2S1 (112401166): eukaryotic translation initiation factor 2 subunit 1 [K03237]
- PRKACA (112414741): cAMP-dependent protein kinase catalytic subunit alpha [K04345; EC 2.7.11.11]
- PRKACB (112415075): cAMP-dependent protein kinase catalytic subunit beta isoform X1 [K04345; EC 2.7.11.11]
- RAF1 (112407243): RAF proto-oncogene serine/threonine-protein kinase isoform X1 [K04366; EC 2.7.11.1]
- MAP2K1 (112393112): dual specificity mitogen-activated protein kinase kinase 1 [K04368; EC 2.7.12.2]
- MAP2K2 (112400165): dual specificity mitogen-activated protein kinase kinase 2 [K04369; EC 2.7.12.2]
- MAPK3 (112399342): mitogen-activated protein kinase 3 [K04371; EC 2.7.11.24]
- MAPK1 (112412232): mitogen-activated protein kinase 1 [K04371; EC 2.7.11.24]
- PPP2CA (112399680): serine/threonine-protein phosphatase 2A catalytic subunit alpha isoform [K04382; EC 3.1.3.16]
- PPP2CB (112413111): serine/threonine-protein phosphatase 2A catalytic subunit beta isoform [K04382; EC 3.1.3.16]
- MAP3K7 (112390747): mitogen-activated protein kinase kinase kinase 7 isoform X1 [K04427; EC 2.7.11.25]
- MAPK8 (112395723): mitogen-activated protein kinase 8 isoform X1 [K04440; EC 2.7.11.24]
- MAPK10 (112412478): mitogen-activated protein kinase 10 isoform X1 [K04440; EC 2.7.11.24]
- MAPK9 (112413113): mitogen-activated protein kinase 9 isoform X1 [K04440; EC 2.7.11.24]
- AKT3 (112405757): RAC-gamma serine/threonine-protein kinase isoform X1 [K04456; EC 2.7.11.1]
- AKT1 (112408453): RAC-alpha serine/threonine-protein kinase [K04456; EC 2.7.11.1]
- AKT2 (112415459): RAC-beta serine/threonine-protein kinase [K04456; EC 2.7.11.1]
- INS (112402369): insulin [K04526]
- BCL2L1 (112398447): bcl-2-like protein 1 isoform X1 [K04570]
- RPS6KB2 (112402503): ribosomal protein S6 kinase beta-2 [K04688; EC 2.7.11.1]
- RPS6KB1 (112408022): ribosomal protein S6 kinase beta-1 isoform X1 [K04688; EC 2.7.11.1]
- CFLAR (112407870): CASP8 and FADD-like apoptosis regulator [K04724]
- ITPR1 (112400978): inositol 1,4,5-trisphosphate receptor type 1 isoform X1 [K04958]
- IGF1R (112390977): insulin-like growth factor 1 receptor isoform X1 [K05087; EC 2.7.10.1]
- TBK1 (112394248): serine/threonine-protein kinase TBK1 [K05410; EC 2.7.11.10]
- PRKCD (112400532): protein kinase C delta type isoform X1 [K06068; EC 2.7.11.13]
- PDPK1 (112409350): 3-phosphoinositide-dependent protein kinase 1 isoform X1 [K06276; EC 2.7.11.1]
- LAMP2 (112395065): lysosome-associated membrane glycoprotein 2 isoform X1 [K06528]
- LAMP1 (112404608): lysosome-associated membrane glycoprotein 1 [K06528]
- IRS2 (112405567): insulin receptor substrate 2 [K07187]
- PRKAA1 (112405979): 5'-AMP-activated protein kinase catalytic subunit alpha-1 isoform X1 [K07198; EC 2.7.11.31]
- PRKAA2 (112407082): 5'-AMP-activated protein kinase catalytic subunit alpha-2 [K07198; EC 2.7.11.31]
- MTOR (112402675): serine/threonine-protein kinase mTOR isoform X1 [K07203; EC 2.7.11.1]
- RPTOR (112410361): regulatory-associated protein of mTOR isoform X1 [K07204]
- TSC1 (112411342): hamartin isoform X1 [K07206]
- TSC2 (112409519): tuberin isoform X1 [K07207]
- RHEB (112405904): GTP-binding protein Rheb [K07208]
- STK11 (112396326): serine/threonine-protein kinase STK11 isoform X1 [K07298; EC 2.7.11.1]
- CAMKK2 (112408747): calcium\/calmodulin-dependent protein kinase kinase 2 isoform X1 [K07359; EC 2.7.11.17]
- KRAS (112391643): GTPase KRas isoform X1 [K07827]
- NRAS (112413065): GTPase NRas [K07828]
- RRAS (112415390): ras-related protein R-Ras [K07829]
- 112404921: LOW QUALITY PROTEIN: ras-related protein R-Ras2-like [K07830]
- RRAS2 (112407609): ras-related protein R-Ras2 [K07830]
- MRAS (112403338): ras-related protein M-Ras [K07831]
- RAB1A (112404817): ras-related protein Rab-1A [K07874]
- RAB7A (112411970): ras-related protein Rab-7a [K07897; EC 3.6.5.2]
- RAB7B (112403526): Ras-related protein Rab-7B [K07898]
- RAB8A (112414720): ras-related protein Rab-8A [K07901]
- RAB33B (112399759): ras-related protein Rab-33B isoform X1 [K07920]
- RAB39B (112406066): Ras-related protein Rab-39B [K07925]
- MLST8 (112409401): target of rapamycin complex subunit LST8 isoform X1 [K08266]
- HIF1A (112401826): hypoxia-inducible factor 1-alpha [K08268]
- ULK2 (112404650): serine/threonine-protein kinase ULK2 [K08269; EC 2.7.11.1]
- DDIT4 (112396166): DNA damage-inducible transcript 4 protein [K08270]
- ATG13 (112402073): autophagy-related protein 13 isoform X1 [K08331]
- PIK3R4 (112401454): phosphoinositide 3-kinase regulatory subunit 4 [K08333; EC 2.7.11.1]
- BECN2 (112396689): beclin-2 [K08334]
- BECN1 (112399407): beclin-1 isoform X1 [K08334]
- ATG12 (112398660): ubiquitin-like protein ATG12 [K08336]
- ATG7 (112396450): ubiquitin-like modifier-activating enzyme ATG7 [K08337]
- ATG5 (112406693): autophagy-related protein 5 [K08339]
- GABARAP (112390420): gamma-aminobutyric acid receptor-associated protein [K08341]
- GABARAPL1 (112391837): gamma-aminobutyric acid receptor-associated protein-like 1 [K08341]
- GABARAPL2 (112393424): gamma-aminobutyric acid receptor-associated protein-like 2 isoform X1 [K08341]
- ATG4C (112396641): cysteine protease ATG4 [K08342; EC 3.4.22.-]
- ATG4D (112400177): cysteine protease ATG4 [K08342; EC 3.4.22.-]
- ATG4A (112402082): cysteine protease ATG4 [K08342; EC 3.4.22.-]
- ATG4B (112408581): cysteine protease ATG4 [K08342; EC 3.4.22.-]
- ATG3 (112393249): ubiquitin-like-conjugating enzyme ATG3 [K08343]
- STX7 (112409180): syntaxin-7 isoform X1 [K08488]
- STX17 (112392623): syntaxin 17 [K08491]
- 112412211: syntaxin 17 [K08491]
- SNAP29 (112412242): synaptosomal-associated protein 29 [K08509]
- VAMP8 (112399038): vesicle-associated membrane protein 8 [K08512]
- YKT6 (112398507): synaptobrevin homolog YKT6 [K08516]
- UBB (112405068): polyubiquitin-B [K08770]
- UBC (112408840): polyubiquitin-C [K08770]
- DAPK2 (112393123): death-associated protein kinase 2 isoform X1 [K08803; EC 2.7.11.1]
- DAPK3 (112400277): death-associated protein kinase 3 isoform X1 [K08803; EC 2.7.11.1]
- DAPK1 (112405460): death-associated protein kinase 1 isoform X1 [K08803; EC 2.7.11.1]
- ERN1 (112410245): serine/threonine-protein kinase/endoribonuclease IRE1 [K08852; EC 2.7.11.1, 3.1.26.-]
- EIF2AK3 (112398926): eukaryotic translation initiation factor 2-alpha kinase 3 isoform X1 [K08860; EC 2.7.11.1]
- MAP1LC3B (112393358): microtubule-associated protein 1 light chain [K10435]
- MAP1LC3C (112396679): microtubule-associated protein 1 light chain [K10435]
- MAP1LC3A (112398599): microtubule-associated protein 1 light chain [K10435]
- BIRC6 (112390975): baculoviral IAP repeat-containing protein 6 (apollon) [K10586; EC 2.3.2.23]
- HMGB1 (112406574): high mobility group protein B1 [K10802]
- SH3GLB1 (112415071): endophilin-B1 [K11248]
- TANK (112393562): TRAF family member-associated NF-kappa-B activator [K12650]
- SQSTM1 (112412921): sequestosome-1 isoform X1 [K14381]
- BNIP3 (112411300): BCL2/adenovirus E1B 19 kDa protein-interacting protein 3 [K15464]
- IRS1 (112396733): insulin receptor substrate 1 [K16172]
- AKT1S1 (112415646): proline-rich AKT1 substrate 1 [K16184]
- 112396523: Ras-related GTP-binding protein A/B [K16185]
- RRAGA (112401100): Ras-related GTP-binding protein A/B [K16185]
- RRAGC (112395557): Ras-related GTP-binding protein C/D [K16186]
- RRAGD (112401275): Ras-related GTP-binding protein C/D [K16186]
- EIF2AK4 (112391176): eIF-2-alpha kinase GCN2 isoform X1 [K16196; EC 2.7.11.1]
- 112399963: LOW QUALITY PROTEIN: insulin receptor substrate 1-like [K17445]
- IRS4 (112401927): LOW QUALITY PROTEIN: insulin receptor substrate 4 [K17446]
- RB1CC1 (112398136): RB1-inducible coiled-coil protein 1 isoform X1 [K17589]
- ZFYVE1 (112394836): zinc finger FYVE domain-containing protein 1 [K17603]
- 112401397: zinc finger FYVE domain-containing protein 1 [K17603]
- 112401535: immunoglobulin-binding protein 1 [K17606]
- IGBP1 (112407172): immunoglobulin-binding protein 1 [K17606]
- ATG10 (112406747): ubiquitin-like-conjugating enzyme ATG10 [K17888]
- ATG14 (112392873): beclin 1-associated autophagy-related key regulator [K17889]
- ATG16L1 (112396696): autophagy-related protein 16-1 [K17890]
- ATG2A (112402180): autophagy-related protein 2 homolog A isoform X1 [K17906]
- ATG2B (112408831): autophagy-related protein 2 homolog B isoform X1 [K17906]
- ATG9B (112405898): autophagy-related protein 9 [K17907]
- ATG9A (112411878): autophagy-related protein 9 [K17907]
- WIPI1 (112410399): WD repeat domain phosphoinositide-interacting protein 1 [K17908]
- WIPI2 (112412032): WD repeat domain phosphoinositide-interacting protein 2 isoform X1 [K17908]
- AMBRA1 (112402536): activating molecule in BECN1-regulated autophagy protein 1 isoform X1 [K17985]
- NBR1 (112397987): next to BRCA1 gene 1 protein [K17987]
- PRKCQ (112391120): protein kinase C theta type isoform X1 [K18052; EC 2.7.11.13]
- MTMR4 (112408068): myotubularin-related protein 3/4 [K18082; EC 3.1.3.48, 3.1.3.64, 3.1.3.95]
- MTMR3 (112415109): myotubularin-related protein 3/4 [K18082; EC 3.1.3.48, 3.1.3.64, 3.1.3.95]
- MTMR14 (112412903): myotubularin-related protein 14 [K18086; EC 3.1.3.64, 3.1.3.95]
- RUBCN (112406080): run domain Beclin-1 interacting and cysteine-rich containing protein [K19330]
- ATG101 (112394332): autophagy-related protein 101 isoform X1 [K19730]
- OPTN (112413569): optineurin [K19946]
- VPS11 (112403946): vacuolar protein sorting-associated protein 11 [K20179]
- VPS16 (112398498): vacuolar protein sorting-associated protein 16 [K20180]
- VPS18 (112391208): vacuolar protein sorting-associated protein 18 [K20181]
- VPS33A (112408765): vacuolar protein sorting-associated protein 33A [K20182]
- VPS39 (112391191): Vam6/Vps39-like protein vacuolar protein sorting-associated protein 39 [K20183]
- VPS41 (112403274): vacuolar protein sorting-associated protein 41 [K20184]
- DEPTOR (112397120): DEP domain-containing mTOR-interacting protein [K20402]
- ATG16L2 (112405051): autophagy-related protein 16-2 [K20868]
- SUPT20H (112406526): transcription factor SPT20 homolog [K21245]
- 112406619: nuclear receptor-binding factor 2-like isoform X1 [K21246]
- NRBF2 (112413286): nuclear receptor-binding factor 2 isoform X1 [K21246]
- TP53INP2 (112398569): tumor protein p53-inducible nuclear protein 2 [K21247]
- VMP1 (112408061): vacuole membrane protein 1 [K21248]
- UVRAG (112411085): UV radiation resistance-associated gene protein [K21249]
- TAX1BP1 (112406321): Tax1-binding protein 1 [K21347]
- CALCOCO2 (112398435): calcium-binding and coiled-coil domain-containing protein 2 [K21348]
- ULK1 (112396223): serine/threonine-protein kinase ULK1 isoform X1 [K21357; EC 2.7.11.1]
- WDFY3 (112412502): WD repeat and FYVE domain-containing protein 3 [K22262]
- WDR45B (112410273): WD repeat-containing protein 45 [K22991]
- WDR45 (112416031): WD repeat-containing protein 45 [K22991]
- PLEKHM1 (112410225): pleckstrin homology domain-containing family M member 1 isoform X1 [K23282]
- C9orf72 (112406064): guanine nucleotide exchange protein C9orf72 [K23609]
- WDR41 (112391420): WD repeat-containing protein 41 [K23610]
- SMCR8 (112405423): guanine nucleotide exchange protein SMCR8 [K23611]
- EPG5 (112392825): ectopic P granules protein 5 [K23883]
- GORASP2 (112413682): Golgi reassembly-stacking protein [K26797]
- GORASP1 (112415782): Golgi reassembly-stacking protein [K26797]

Name of this pathway: Autophagy - animal - Neophocaena asiaeorientalis asiaeorientalis (Yangtze finless porpoise)
KEGG pathway nasi04140
Class: Cellular Processes > Transport and catabolism
